3-deoxy-D-manno-octulosonate biosynthesis in Legionella bozemanae

Class: Carbohydrate biosynthesis. Proteins placed by automatic annotation (unreviewed entries).

Sub-pathway: 3-deoxy-D-manno-octulosonate from D-ribulose 5-phosphate
Step 2 of 3: 3-deoxy-8-phosphooctulonate synthase (EC 2.5.1.55). Genes: kdsA (Lboz_1430, A0A0W0RSE6)
  D-arabinose 5-phosphate + phosphoenolpyruvate + H2O = 3-deoxy-alpha-D-manno-2-octulosonate-8-phosphate + phosphate [RHEA:14053]
